MapMan bin: Phytohormone action > brassinosteroid > perception and signal transduction > receptor complex > receptor kinase inhibitor (BKI)
Species: Populus trichocarpa
Database: MapMan bin assignment (PLAZA 5.0)
Identifier: 11.3.2.1.3
Parent bin: Phytohormone action > brassinosteroid > perception and signal transduction > receptor complex

Genes assigned to this bin (2):
- LOC18104910 (BRI1 kinase inhibitor 1)
- LOC7462891 (BRI1 kinase inhibitor 1)
